Organism: Homo sapiens
Evidence: text mining, prediction, high-throughput screens or automatic expansion of pathway diagrams; not curated as such by hand

Text-mined or predicted regulation:
- ATF2 (Cyclic AMP-dependent transcription factor ATF-2) induces transcription of [this gene product] [ExTRI; PMID 16824661]
- HNF4A (Hepatocyte nuclear factor 4-alpha) represses transcription of [this gene product] [GEREDB, PAZAR, DoRothEA confidence D; PMID 9058209]
- Transcription factors without a cited paper, each regulates transcription of [this gene product]: ATF3, GLYR1, GTF2B, HHEX, MAFF, MAFK, NME2, ONECUT1, POU4F2, SOX2 [ReMap, DoRothEA confidence D]; CTCF, EGR1, FOXA1, GATA2, GATA3, PRDM14, SPI1, STAT1, TFAP2C [PAZAR, DoRothEA confidence D]; EP300 [ENCODE-proximal]

Target: CPS1
Identifier: P31327
Protein name: Carbamoyl-phosphate synthase [ammonia], mitochondrial